Trehalose biosynthesis in Mycobacterium vicinigordonae

Class: Glycan biosynthesis. Proteins placed by automatic annotation (unreviewed entries).

Member: trehalose-phosphatase (EC 3.1.3.12). Genes: otsB (H0P51_05755, A0A7D6EA61)
  alpha,alpha-trehalose 6-phosphate + H2O = alpha,alpha-trehalose + phosphate [RHEA:23420]
Other members. Genes: treZ (H0P51_12830, A0A7D6E1V7)
